One subsystem of EMBL GEMs Treponema berlinense ATCC BAA 909, a genome-scale metabolic model of Treponema berlinense ATCC BAA 909: 3 reactions and 3 genes.
The model file names no subsystems; reactions are grouped by the subsystem or pathway that their identifiers have in BiGG, VMH, KEGG or MetaCyc, so a group may be only a fragment of its pathway.

1. Adenylate kinase (Inorganic triphosphate), EC 2.7.4.3
   AMP + Inorganic triphosphate <-> ADP + Diphosphate  (cytosol)
   Genes: B5D47_RS08480

2. CMP deaminase, EC 3.5.4.12
   CMP + H+ + H2O -> Ammonium + UMP  (cytosol)
   Genes: B5D47_RS01380

3. CTP synthase  NH3, EC 6.3.4.2
   ATP + Ammonium + UTP -> ADP + CTP + 2 H+ + Phosphate  (cytosol)
   Genes: B5D47_RS03910

Genes: B5D47_RS08480, B5D47_RS01380, B5D47_RS03910

Subsystem: Nucleotide Metabolism